L-phenylalanine biosynthesis in Vreelandella nanhaiensis

Class: Amino-acid biosynthesis. Proteins placed by automatic annotation (unreviewed entries).

Sub-pathway: phenylpyruvate from prephenate
Step 1 of 1: prephenate dehydratase (EC 4.2.1.51); chorismate mutase (EC 5.4.99.5). Genes: pheA (ELY38_10065, A0A3S0Y706)
  prephenate + H(+) = 3-phenylpyruvate + CO2 + H2O [RHEA:21648]
  chorismate = prephenate [RHEA:13897]
